# Methane metabolism - Roseitalea porphyridii
KEGG pathway rpod00680
Organism: Roseitalea porphyridii (Prokaryotes > Bacteria > Alphaproteobacteria > Roseitalea)
The steps and any description are KEGG's general ones. This genome's genes are matched to them by orthology.
Class: Metabolism > Energy metabolism

[Serine biosynthesis, glycerate-3P => serine (module M00020, complete in this genome)]
(1) 3-Phospho-D-glycerate => 3-Phosphonooxypyruvate. 3-Phospho-D-glycerate + NAD+ <=> 3-Phosphonooxypyruvate + NADH + H+ (R01513, EC 1.1.1.95). Catalysed by D-3-phosphoglycerate dehydrogenase / 2-oxoglutarate reductase: E0E05_14290.
(2) 3-Phosphonooxypyruvate => O-Phospho-L-serine. O-Phospho-L-serine + 2-Oxoglutarate <=> 3-Phosphonooxypyruvate + L-Glutamate (R04173, EC 2.6.1.52). Catalysed by phosphoserine aminotransferase: E0E05_14295.
(3) O-Phospho-L-serine => L-Serine. O-Phospho-L-serine + H2O <=> L-Serine + Orthophosphate (R00582, EC 3.1.3.3). Catalysed by phosphoserine phosphatase: serB (E0E05_13005).

[Further reactions]
Glycine => L-Serine. 5,10-Methylenetetrahydrofolate + Glycine + H2O <=> Tetrahydrofolate + L-Serine (R00945, EC 2.1.2.1). Catalysed by glycine hydroxymethyltransferase: E0E05_06955.
D-Glycerate => 2-Phospho-D-glycerate. D-Glycerate + ATP <=> 2-Phospho-D-glycerate + ADP (R08572, EC 2.7.1.165). Catalysed by glycerate 2-kinase: E0E05_12830.
2-Phospho-D-glycerate <=> Phosphoenolpyruvate. 2-Phospho-D-glycerate <=> Phosphoenolpyruvate + H2O (R00658, EC 4.2.1.11). Catalysed by enolase 1/2/3: E0E05_08840.
Oxaloacetate => (S)-Malate. (S)-Malate + NAD+ <=> Oxaloacetate + NADH + H+ (R00342, EC 1.1.1.37). Catalysed by malate dehydrogenase: mdh (E0E05_00275).
Acetate <=> Acetyl phosphate. ATP + Acetate <=> ADP + Acetyl phosphate (R00315, EC 2.7.2.1). Catalysed by acetate kinase: E0E05_11710.
Acetate <=> Acetyl-CoA. ATP + Acetate + CoA <=> AMP + Diphosphate + Acetyl-CoA (R00235, EC 6.2.1.1). Catalysed by acetyl-CoA synthetase: acs (E0E05_16955), E0E05_10225, acsA (E0E05_16375), E0E05_15625.
(2R)-3-Sulfolactate => 3-Sulfopyruvate. (2R)-3-Sulfolactate + NAD+ <=> 3-Sulfopyruvate + NADH + H+ (R07136, EC 1.1.1.37). Catalysed by malate dehydrogenase: mdh.
Trimethylamine => 2-(Methylthio)ethanesulfonate. Trimethylamine + Coenzyme M <=> 2-(Methylthio)ethanesulfonate + Dimethylamine (R09124, EC 2.1.1.250). Catalysed by trimethylamine---corrinoid protein Co-methyltransferase: E0E05_04475, E0E05_12575.
Glycerone phosphate <=> D-Fructose 1,6-bisphosphate. D-Fructose 1,6-bisphosphate <=> Glycerone phosphate + D-Glyceraldehyde 3-phosphate (R01068, EC 4.1.2.13). Catalysed by fructose-bisphosphate aldolase, class I: E0E05_14380.
D-Fructose 1,6-bisphosphate => D-Fructose 6-phosphate. D-Fructose 1,6-bisphosphate + H2O <=> D-Fructose 6-phosphate + Orthophosphate (R00762, EC 3.1.3.11). Catalysed by fructose-1,6-bisphosphatase II / sedoheptulose-1,7-bisphosphatase: glpX (E0E05_09790).
D-Fructose 6-phosphate => D-Fructose 1,6-bisphosphate. ATP + D-Fructose 6-phosphate <=> ADP + D-Fructose 1,6-bisphosphate (R00756, EC 2.7.1.11). Catalysed by 6-phosphofructokinase 2: E0E05_08470.
L-Serine => 5,10-Methylenetetrahydromethanopterin. L-Serine + 5,6,7,8-Tetrahydromethanopterin <=> 5,10-Methylenetetrahydromethanopterin + Glycine + H2O (R09099, EC 2.1.2.1). Catalysed by glycine hydroxymethyltransferase: E0E05_06955.
2-Phospho-D-glycerate <=> 3-Phospho-D-glycerate (R01518, EC 5.4.2.11). Catalysed by 2,3-bisphosphoglycerate-dependent phosphoglycerate mutase: E0E05_01290.
Formate => CO2. Formate + NAD+ <=> H+ + CO2 + NADH (R00519, EC 1.17.1.9). Catalysed by formate dehydrogenase major subunit: E0E05_04500; formate dehydrogenase beta subunit: E0E05_04480.
Pyruvate => Phosphoenolpyruvate. ATP + Pyruvate + H2O <=> AMP + Phosphoenolpyruvate + Orthophosphate (R00199, EC 2.7.9.2). Catalysed by pyruvate, water dikinase: E0E05_08525.
Coenzyme F420 => Reduced coenzyme F420. Coenzyme F420 + Hydrogen <=> Reduced coenzyme F420 (R03025, EC 1.12.98.1). Catalysed by coenzyme F420 hydrogenase subunit beta: E0E05_01115.
S-(Hydroxymethyl)glutathione => S-Formylglutathione. S-(Hydroxymethyl)glutathione + NAD+ <=> S-Formylglutathione + NADH + H+ (R06983, EC 1.1.1.284). Catalysed by S-(hydroxymethyl)glutathione dehydrogenase / alcohol dehydrogenase: E0E05_05595.
S-Formylglutathione => Formate. S-Formylglutathione + H2O <=> Formate + Glutathione (R00527, EC 3.1.2.12). Catalysed by S-formylglutathione hydrolase: fghA (E0E05_05610).
Methylamine => N-Methyl-L-glutamate. Methylamine + L-Glutamate <=> Ammonia + N-Methyl-L-glutamate (R01586, EC 2.1.1.21). Catalysed by methylamine---glutamate N-methyltransferase subunit A: E0E05_05930; methylamine---glutamate N-methyltransferase subunit B: E0E05_05935; methylamine---glutamate N-methyltransferase subunit C: E0E05_05940.
N-Methyl-L-glutamate => Formaldehyde. N-Methyl-L-glutamate + Acceptor + H2O <=> L-Glutamate + Formaldehyde + Reduced acceptor (R00609, EC 1.5.99.5). Catalysed by methylglutamate dehydrogenase subunit A: E0E05_12740; methylglutamate dehydrogenase subunit B: E0E05_12745; methylglutamate dehydrogenase subunit C: E0E05_12750; methylglutamate dehydrogenase subunit D: E0E05_12755.

[Modules complete in this genome]
Serine biosynthesis, glycerate-3P => serine (M00020)
